One subsystem of EMBL GEMs Sanguibacter gelidistatuariae ISLP 3, a genome-scale metabolic model of Sanguibacter gelidistatuariae ISLP 3: 4 reactions and 2 genes.
The model file names no subsystems; reactions are grouped by the subsystem or pathway that their identifiers have in BiGG, VMH, KEGG or MetaCyc, so a group may be only a fragment of its pathway.

- H2O + Xylan (4 backbone units, 1 glcur side chain) ⇌ D-Glucuronate + Xylotetraose in the cytosol. Alpha-glucuronidase, de-branching xylan, no gene assigned.
- 3 H2O + Xylotetraose ⇌ 4 D-Xylose in the cytosol. Exo-xylosidase, encoded by WP_093180693.1 or WP_093185651.1.
- 2 H2O + Xylotriose ⇌ 3 D-Xylose in the cytosol. Exo-xylosidase, encoded by WP_093180693.1 or WP_093185651.1.
- H2O + Xylobiose ⇌ 2 D-Xylose in the cytosol. Exo-xylosidase, encoded by WP_093180693.1 or WP_093185651.1.

Genes: WP_093180693.1, WP_093185651.1

Subsystem: Xylan Metabolism